FMN biosynthesis in Ornithobacterium rhinotracheale DSM 15997

Class: Cofactor biosynthesis. Proteins placed by automatic annotation (unreviewed entries).

Sub-pathway: FMN from riboflavin (ATP route)
Step 1 of 1: riboflavin kinase (EC 2.7.1.26); FAD synthase (EC 2.7.7.2). Genes: Ornrh_0152 (I3ZXE2)
  riboflavin + ATP = FMN + ADP + H(+) [RHEA:14357]
  FMN + ATP + H(+) = FAD + diphosphate [RHEA:17237]
